Organism: Schrenkiella parvula
Source: MapMan bin assignment (PLAZA 5.0)

Genes assigned to this bin (2):
- Sp5g22410
- Sp5g22430

MapMan bin: Protein biosynthesis > organelle machinery > plastidial ribosome > plastidial ribosome-associated proteins > ribosome biogenesis factor (RsgA)
Identifier: 17.7.2.3.4
Parent bin: Protein biosynthesis > organelle machinery > plastidial ribosome > plastidial ribosome-associated proteins
